Tryptophan metabolism - Paraflavitalea soli
KEGG pathway pseg00380
Organism: Paraflavitalea soli (Prokaryotes > Bacteria > Bacteroidota > Paraflavitalea)
Genes are placed on KEGG's reference pathway by orthology. The organism may not use every step.
Class: Metabolism > Amino acid metabolism

Reactions
- L-Tryptophan => L-Formylkynurenine. L-Tryptophan + Oxygen <=> L-Formylkynurenine (R00678, EC 1.13.11.11). Catalysed by tryptophan 2,3-dioxygenase: D3H65_26255.
- 3-Hydroxy-L-kynurenine => 3-Hydroxyanthranilate. 3-Hydroxy-L-kynurenine + H2O <=> 3-Hydroxyanthranilate + L-Alanine (R02668, EC 3.7.1.3). Catalysed by kynureninase: kynU (D3H65_30720).
- 5-Hydroxy-L-tryptophan => Serotonin. 5-Hydroxy-L-tryptophan <=> Serotonin + CO2 (R02701, EC 4.1.1.28). Catalysed by aromatic-L-amino-acid/L-tryptophan decarboxylase: D3H65_24650.
- L-Tryptophan => Tryptamine. L-Tryptophan <=> Tryptamine + CO2 (R00685, EC 4.1.1.105, 4.1.1.28). Catalysed by aromatic-L-amino-acid/L-tryptophan decarboxylase: D3H65_24650.
- 3-Hydroxyanthranilate => Cinnavalininate. 2 3-Hydroxyanthranilate + 4 Oxygen <=> Cinnavalininate + 2 Superoxide + 2 Hydrogen peroxide + 2 H+ (R02670, EC 1.11.1.21). Catalysed by catalase-peroxidase: katG (D3H65_10040).
- Indole-3-acetaldehyde => Indole-3-acetate. Indole-3-acetaldehyde + NAD+ + H2O <=> Indole-3-acetate + NADH + H+ (R02678, EC 1.2.1.3). Catalysed by aldehyde dehydrogenase (NAD+): D3H65_21635, D3H65_00675.
- L-Formylkynurenine => Formylanthranilate. L-Formylkynurenine + H2O <=> Formylanthranilate + L-Alanine (R03936, EC 3.7.1.3). Catalysed by kynureninase: kynU.
- L-Kynurenine => Anthranilate. L-Kynurenine + H2O <=> Anthranilate + L-Alanine (R00987, EC 3.7.1.3). Catalysed by kynureninase: kynU.
- 3-Hydroxykynurenamine => 4,8-Dihydroxyquinoline. 3-Hydroxykynurenamine + Oxygen <=> 4,8-Dihydroxyquinoline + Ammonia + Hydrogen peroxide (R04907, EC 1.4.3.4). Catalysed by monoamine oxidase: D3H65_12455.
- 2-Oxoadipate => Glutaryl-CoA. 2-Oxoadipate + CoA + NAD+ <=> Glutaryl-CoA + CO2 + NADH + H+ (R01933, EC 1.2.1.-). Catalysed by dihydrolipoyl dehydrogenase: lpdA (D3H65_14285); 2-oxoglutarate dehydrogenase E2 component (dihydrolipoamide succinyltransferase): D3H65_14425, D3H65_17995.
- Glutaryl-CoA => Crotonoyl-CoA. Glutaryl-CoA + Electron-transferring flavoprotein <=> Crotonoyl-CoA + Reduced electron-transferring flavoprotein + CO2 (R02488, EC 1.3.8.6). Catalysed by glutaryl-CoA dehydrogenase: D3H65_30750.
- Acetoacetyl-CoA => Acetyl-CoA. 2 Acetyl-CoA <=> CoA + Acetoacetyl-CoA (R00238, EC 2.3.1.9). Catalysed by acetyl-CoA C-acetyltransferase: D3H65_07520.
- 5-Hydroxykynurenine => 5-Hydroxykynurenamine. 5-Hydroxykynurenamine + CO2 <=> 5-Hydroxykynurenine (R04909, EC 4.1.1.28). Catalysed by aromatic-L-amino-acid/L-tryptophan decarboxylase: D3H65_24650.
- 5-Hydroxykynurenamine => 4,6-Dihydroxyquinoline. 5-Hydroxykynurenamine + H2O + Oxygen <=> 4,6-Dihydroxyquinoline + Ammonia + Hydrogen peroxide + H2O (R04908, EC 1.4.3.4). Catalysed by monoamine oxidase: D3H65_12455.
- Serotonin => 5-Hydroxyindoleacetaldehyde. Serotonin + H2O + Oxygen <=> 5-Hydroxyindoleacetaldehyde + Ammonia + Hydrogen peroxide (R02908, EC 1.4.3.4). Catalysed by monoamine oxidase: D3H65_12455.
- 5-Hydroxyindoleacetaldehyde => 5-Hydroxyindoleacetate. 5-Hydroxyindoleacetaldehyde + NAD+ + H2O <=> 5-Hydroxyindoleacetate + H+ + NADH (R04903, EC 1.2.1.3). Catalysed by aldehyde dehydrogenase (NAD+): D3H65_21635, D3H65_00675.
- Tryptamine => Indole-3-acetaldehyde. Tryptamine + H2O + Oxygen <=> Indole-3-acetaldehyde + Ammonia + Hydrogen peroxide (R02173, EC 1.4.3.4). Catalysed by monoamine oxidase: D3H65_12455.
